MapMan bin: Protein translocation > chloroplast > thylakoid membrane SRP insertion system > TIC-to-SRP handover factor (LTD)
Species: Oryza sativa ssp. japonica
Database: MapMan bin assignment (PLAZA 5.0)
Identifier: 23.1.7.1
Parent bin: Protein translocation > chloroplast > thylakoid membrane SRP insertion system

Genes assigned to this bin (1):
- LOC4343402 (protein LHCP TRANSLOCATION DEFECT)
